Acetyl-CoA biosynthesis in Mycolicibacterium tokaiense

Class: Metabolic intermediate biosynthesis. Proteins placed by automatic annotation (unreviewed entries).

Sub-pathway: acetyl-CoA from acetate
Step 1 of 2: acetate kinase (EC 2.7.2.1). Genes: ackA (NCTC10821_04074, A0A378TJ11)
  acetate + ATP = acetyl phosphate + ADP [RHEA:11352]
Step 2 of 2: phosphate acetyltransferase (EC 2.3.1.8). Genes: pta (NCTC10821_04073, A0A378TL50)
  acetyl-CoA + phosphate = acetyl phosphate + CoA [RHEA:19521]
